Organism: Carica papaya
Source: MapMan bin assignment (PLAZA 5.0)

Genes assigned to this bin (1):
- Cpa.g.sc73.32

MapMan bin: Protein biosynthesis > organelle machinery > mitochondrial ribosome > small ribosomal subunit proteome > component mtRPS2
Identifier: 17.7.1.2.1
Parent bin: Protein biosynthesis > organelle machinery > mitochondrial ribosome > small ribosomal subunit proteome
